MapMan bin: Multi-process regulation > Programmed Cell Death (PCD) system > regulatory protein (PDCD5)
Species: Solanum lycopersicum
Database: MapMan bin assignment (MapMan store resource 539)
Identifier: 27.2.6
Parent bin: Multi-process regulation > Programmed Cell Death (PCD) system

Genes assigned to this bin (1):
- LOC101265990 (DNA-binding protein)
